DUMP biosynthesis in Micromonospora viridifaciens

Class: Pyrimidine metabolism. Proteins placed by automatic annotation (unreviewed entries).

Sub-pathway: dUMP from dCTP
Step 1 of 1: dCTP deaminase (dUMP-forming) (EC 3.5.4.30). Genes: dcd (GA0074695_0325, A0A1C4UAZ4)
  dCTP + 2 H2O = dUMP + NH4(+) + diphosphate [RHEA:19205]

Sub-pathway: dUMP from dCTP (dUTP route)
Step 2 of 2: dUTP diphosphatase (EC 3.6.1.23). Genes: dut (GA0074695_5383, A0A1C4ZC60)
  dUTP + H2O = dUMP + diphosphate + H(+) [RHEA:10248]
